Organism: Eragrostis curvula
Source: MapMan bin assignment (PLAZA 5.0)

Genes assigned to this bin (22):
EJB05_32817, EJB05_36745, EJB05_32191, EJB05_01234, EJB05_26227, EJB05_38922, EJB05_30232, EJB05_25974, EJB05_00317, EJB05_52096, EJB05_37555, EJB05_40046, EJB05_17019, EJB05_24959, EJB05_45688, EJB05_08274, EJB05_41221, EJB05_32240, EJB05_20558, EJB05_13661, EJB05_06949, EJB05_35424

MapMan bin: Cytoskeleton organisation > microtubular network > Kinesin microtubule-based motor protein activities > motor protein (Kinesin-14)
Identifier: 20.1.3.12
Parent bin: Cytoskeleton organisation > microtubular network > Kinesin microtubule-based motor protein activities
